A KEGG organism pathway
Organism: Neophocaena asiaeorientalis asiaeorientalis (Yangtze finless porpoise) (Eukaryotes > Animals > Mammals > Artiodactyla)
Derived from the reference map by orthology, which does not show that the pathway is active here.

Interactions and regulation (reference wiring, genes placed by orthology):
* TNFRSF1A activates FADD.
* FADD activates CASP8.
* CASP8 activates CASP7.
* BCL2L11/PMAIP1/BBC3 inhibits BCL2/BCL2L1.
* BCL2/BCL2L1 inhibits BAX and BAK1.
* DIABLO inhibits BIRC3 group (BIRC3, BIRC2, XIAP, BIRC5, 112404902 [BIRC5]).
* BIRC3 group inhibits CASP9, CASP7 and CASP3.
* CASP9 activates CASP7 and CASP3.
* HTRA2 inhibits BIRC3 group.
* SEPTIN4 inhibits BIRC3 group.
* CYCS group (CYCS, 112391536 [CYC], 112394162 [CYC], 112396438 [CYC], 112403640 [CYC], 112409526 [CYC], 112414113 [CYC]) activates APAF1.
* APAF1 activates CASP9.
* MAPK8/MAPK10/MAPK9 indirectly activates APAF1.
* BIRC7 inhibits CASP7.
* NGFR activates FADD.
* BCL2L1 inhibits BAK1.

Genes:
* APAF1 (112409026): apoptotic protease-activating factor 1 isoform X1 [K02084]
* BAX (112415661): apoptosis regulator BAX [K02159]
* BCL2 (112406137): apoptosis regulator Bcl-2 isoform X1 [K02161]
* CASP3 (112409662): caspase-3 isoform X1 [K02187; EC 3.4.22.56]
* FADD (112402377): FAS-associated death domain protein [K02373]
* BOK (112409752): Bcl-2-related ovarian killer protein [K02561]
* NGFR (112399508): tumor necrosis factor receptor superfamily member 16 [K02583]
* TNFRSF1A (112391694): tumor necrosis factor receptor superfamily member 1A [K03158]
* CASP7 (112406937): caspase-7 isoform X1 [K04397; EC 3.4.22.60]
* CASP8 (112407903): caspase-8 isoform X1 [K04398; EC 3.4.22.61]
* CASP9 (112402819): caspase-9 [K04399; EC 3.4.22.62]
* MAPK8 (112395723): mitogen-activated protein kinase 8 isoform X1 [K04440; EC 2.7.11.24]
* MAPK10 (112412478): mitogen-activated protein kinase 10 isoform X1 [K04440; EC 2.7.11.24]
* MAPK9 (112413113): mitogen-activated protein kinase 9 isoform X1 [K04440; EC 2.7.11.24]
* BCL2L1 (112398447): bcl-2-like protein 1 isoform X1 [K04570]
* XIAP (112401089): E3 ubiquitin-protein ligase XIAP isoform X1 [K04725; EC 2.3.2.27]
* BECN2 (112396689): beclin-2 [K08334]
* BECN1 (112399407): beclin-1 isoform X1 [K08334]
* HTRA2 (112413631): serine protease HTRA2, mitochondrial [K08669; EC 3.4.21.108]
* 112404902: LOW QUALITY PROTEIN: baculoviral IAP repeat-containing protein 5-like [K08731]
* BIRC5 (112410443): baculoviral IAP repeat-containing protein 5 [K08731]
* 112391536: cytochrome c 2 [K08738]
* 112394162: cytochrome c-like [K08738]
* 112396438: cytochrome c-like [K08738]
* 112403640: LOW QUALITY PROTEIN: cytochrome c-like [K08738]
* CYCS (112406320): cytochrome c [K08738]
* 112409526: cytochrome c-like [K08738]
* 112414113: LOW QUALITY PROTEIN: cytochrome c-like [K08738]
* PMAIP1 (112406199): phorbol-12-myristate-13-acetate-induced protein 1 [K10131]
* BBC3 (112415658): Bcl-2-binding component 3 [K10132]
* DIABLO (112408764): diablo [K10522]
* BIRC6 (112390975): baculoviral IAP repeat-containing protein 6 (apollon) [K10586; EC 2.3.2.23]
* BAK1 (112414038): bcl-2 homologous antagonist/killer isoform X1 [K14021]
* BIRC3 (112409959): baculoviral IAP repeat-containing protein 3 [K16060]
* BIRC2 (112409963): baculoviral IAP repeat-containing protein 2 [K16060]
* BIRC7 (112402946): baculoviral IAP repeat-containing protein 7 [K16061]
* BCL2L11 (112398987): bcl-2-like protein 11 isoform X1 [K16341]
* SEPTIN4 (112408098): septin 4 [K16943]

This pathway is Apoptosis - multiple species - Neophocaena asiaeorientalis asiaeorientalis (Yangtze finless porpoise).
KEGG pathway nasi04215
Class: Cellular Processes > Cell growth and death

Apoptosis is an evolutionarily conserved process used by multicellular organisms to developmentally regulate cell number or to eliminate cells that are potentially detrimental to the organism. The major players are caspases, caspase inhibitors, members of the Bcl-2 family of pro- and anti-apoptotic proteins and adaptors of the Ced-4/APAF-1 type. Mammals, by comparison with Caenorhabditis and Drosophila, exhibit highly complex extrinsic and intrinsic pathways for apoptosis induction. However, recent analyses of whole genome sequences from cnidarians (e.g. Hydra) suggest that the caspase and Bcl-2 families were already highly complex in cnidarians and that Caenorhabditis and Drosophila lost many of the genes involved in apoptosis.
